ursolate biosynthesis

Organism: Glycine max
Source: SoyCyc table of 20230103 (computationally predicted pathway/genome database)

Identifier: PWY-7068
Pathway class: Triterpenoid Biosynthesis
Linked pathways: α-amyrin -> α-amyrin biosynthesis
Evidence in the reference record: computational

Summary (from the reference record of this pathway):
Ursolate is a pentacyclic triterpenoic acid that occurs naturally in many plants. As many other triterpenoids ursolate (ursolic acid) has been reported to exhibit a variety of pharmacological effects such as antibacterial and cytotoxic activity [PMID 18835348], preventing and treatment of various cancers [PMID 22427843] [PMID 22549898], anti-human immunodeficiency virus (HIV) activities [PMID 19520182] and is considered as potential anti-Alzheimer's disease therapeutic [PMID 22430119]. The cyclization of 2,3-oxidosqualene to form α-amyrin in this pathway is catalyzed by a oxidosqualene cyclase (α-amyrin synthase) (see epoxysqualene biosynthesis). A microsomal cytochrome P450-dependent oxidase (CYP716A12) catalyzes a series of oxidation reactions at C-28 of the α-amyrin backbone which results in the formation of ursolate through the intermediates uvaol and probably ursolic aldehyde. The multifunctional α-amyrin 28-oxidase (CYP716A12) was not only able to carry out the three sequential oxidation steps from α-amyrin towards ursolate but was also found to catalyze the three-step-oxidation of both lupeol to form betulinate (acting as lupeol 28-oxidase, see betulinate biosynthesis) and β-amyrin to biosynthesize oleanolate (acting as β-amyrin 28-oxidase, see oleanolate biosynthesis) [PMID 22039103]. Besides the multifunctional Medicago lupeol 28-oxidase another cytochrome P450-dependent oxidase (CYP716A15) has been identified in Vitis vinifera through coexpression analysis and shown to catalyze the same series of oxidations on C-28 of the α-amyrin core structure to form ursolate [PMID 22039103]. Such multifunctional cytochrome P450's functionalizing substrate backbones with a series of oxidative steps have also been reported in the formation of another triterpenoid, i.e. glycyrrhetinate (see glycyrrhetinate biosynthesis) where β-amyrin 11-oxidase (CYP88D6) and 11-oxo-β-amyrin 30-oxidase (CYP72A154) have been shown to carry out a sequential two (on C-11) and three-step substrate oxidation (on C-30), respectively [PMID 18779566] [PMID 22128119].

Steps:
1. α-amyrin + NADPH + dioxygen + H+ => uvaol + NADP+ + H2O (EC 1.14.13; RXN-13500)
   enzyme: enzyme, encoded by Glyma.08G026900, Glyma.08G128600, Glyma.08G243600, Glyma.05G220500, Glyma.05G166900, Glyma.05G170400
2. uvaol + NADPH + dioxygen + H+ => ursolic aldehyde + NADP+ + 2 H2O (EC 1.14.19; RXN-13501)
   enzyme: enzyme, encoded by Glyma.08G026900, Glyma.08G128600, Glyma.08G243600, Glyma.05G220500, Glyma.05G166900, Glyma.05G170400
3. ursolic aldehyde + NADPH + dioxygen + H+ => ursolate + NADP+ + H2O (EC 1.14.13; RXN-13502)
   enzyme: enzyme, encoded by Glyma.08G026900, Glyma.08G128600, Glyma.08G243600, Glyma.05G220500, Glyma.05G166900, Glyma.05G170400

Genes (6): Glyma.08G026900, Glyma.08G128600, Glyma.08G243600, Glyma.05G220500, Glyma.05G166900, Glyma.05G170400
